AGORA2 Rhizobium leguminosarum bv phaseoli CCGM1: Fatty acid synthesis (part 2 of 2)
Organism: Rhizobium leguminosarum bv phaseoli CCGM1
153 reactions and 49 genes.

reaction | equation | compartment | EC | gene rule | PMID
6-methyl-3-oxo-heptanoyl-ACPNADP+ oxidoreductase | 6-methyl-3-oxo-heptanoyl-ACP + H+ + NADPH <=> 6-methyl-3-hydroxy-heptanoyl-ACP + NADP+ | cytosol | 1.1.1.100 | RLPCCGM1_RS28300 or RLPCCGM1_RS07415 or RLPCCGM1_RS01070 or RLPCCGM1_RS22560 or RLPCCGM1_RS14470 or RLPCCGM1_RS21210 or RLPCCGM1_RS29195 or RLPCCGM1_RS21170 or RLPCCGM1_RS18425 or RLPCCGM1_RS20595 or RLPCCGM1_RS12550 or RLPCCGM1_RS25400 or RLPCCGM1_RS08950 or RLPCCGM1_RS20895 or RLPCCGM1_RS00145 or RLPCCGM1_RS15125 or RLPCCGM1_RS29075 or RLPCCGM1_RS07420 or RLPCCGM1_RS31585 or RLPCCGM1_RS22580 or RLPCCGM1_RS23420 or RLPCCGM1_RS22480 or RLPCCGM1_RS01780 or RLPCCGM1_RS03475 or RLPCCGM1_RS29190 or RLPCCGM1_RS22565 | -
4-methyl-trans-pent-2-enoyl-ACPNAD+ oxidoreductase (A-specific) | 4-methyl-trans-pent-2-enoyl-ACP + H+ + NADH => 4-methyl-pentanoyl-ACP + NAD+ | cytosol | 1.3.1.9 | RLPCCGM1_RS17310 or RLPCCGM1_RS21310 | -
6mthept2eACP[c][e]:nad[c]P+ oxidoreductase (A-specific) | 6-methyl-trans-hept-2-enoyl-ACP + H+ + NADPH => 6-methyl-heptanoyl-ACP + NADP+ | cytosol | 1.3.1.10 | RLPCCGM1_RS22125 or RLPCCGM1_RS12485 | -
6-methyl-heptanoyl-ACPmalonyl-[acyl-carrier-protein] C-acyltransferase (decarboxylating) | 6-methyl-heptanoyl-ACP + H+ + Malonyl-[acyl-carrier protein] => 8-methyl-3-oxo-nonanoyl-ACP + acyl carrier protein + CO2 | cytosol | 2.3.1.41 | RLPCCGM1_RS02245 and (RLPCCGM1_RS07815 or RLPCCGM1_RS05315 or RLPCCGM1_RS01790 or RLPCCGM1_RS07820) | -
8-methyl-3-oxo-nonanoyl-ACPNADP+ oxidoreductase | 8-methyl-3-oxo-nonanoyl-ACP + H+ + NADPH <=> 8-methyl-3-hydroxy-nonanoyl-ACP + NADP+ | cytosol | 1.1.1.100 | RLPCCGM1_RS00145 or RLPCCGM1_RS20895 or RLPCCGM1_RS15125 or RLPCCGM1_RS25400 or RLPCCGM1_RS08950 or RLPCCGM1_RS29195 or RLPCCGM1_RS21210 or RLPCCGM1_RS21170 or RLPCCGM1_RS20595 or RLPCCGM1_RS18425 or RLPCCGM1_RS12550 or RLPCCGM1_RS07415 or RLPCCGM1_RS28300 or RLPCCGM1_RS22560 or RLPCCGM1_RS14470 or RLPCCGM1_RS01070 or RLPCCGM1_RS03475 or RLPCCGM1_RS29190 or RLPCCGM1_RS22565 or RLPCCGM1_RS23420 or RLPCCGM1_RS22480 or RLPCCGM1_RS01780 or RLPCCGM1_RS07420 or RLPCCGM1_RS31585 or RLPCCGM1_RS22580 or RLPCCGM1_RS29075 | -
6-methyl-trans-hept-2-enoyl-ACPNAD+ oxidoreductase (A-specific) | 6-methyl-trans-hept-2-enoyl-ACP + H+ + NADH => 6-methyl-heptanoyl-ACP + NAD+ | cytosol | 1.3.1.9 | RLPCCGM1_RS17310 or RLPCCGM1_RS21310 | -
8mtnon2eACP[c][e]:nad[c]P+ oxidoreductase (A-specific) | 8-methyl-trans-non-2-enoyl-ACP + H+ + NADPH => 8-methyl-nonanoyl-ACP + NADP+ | cytosol | 1.3.1.10 | RLPCCGM1_RS22125 or RLPCCGM1_RS12485 | -
8-methyl-nonanoyl-ACPmalonyl-[acyl-carrier-protein] C-acyltransferase (decarboxylating) | 8-methyl-nonanoyl-ACP + H+ + Malonyl-[acyl-carrier protein] => 10-methyl-3-oxo-undecanoyl-ACP + acyl carrier protein + CO2 | cytosol | 2.3.1.41 | (RLPCCGM1_RS01790 or RLPCCGM1_RS07820 or RLPCCGM1_RS05315 or RLPCCGM1_RS07815) and RLPCCGM1_RS02245 | -
10-methyl-3-oxo-undecanoyl-ACPNADP+ oxidoreductase | 10-methyl-3-oxo-undecanoyl-ACP + H+ + NADPH <=> 10-methyl-3-hydroxy-undecanoyl-ACP + NADP+ | cytosol | 1.1.1.100 | RLPCCGM1_RS22565 or RLPCCGM1_RS03475 or RLPCCGM1_RS29190 or RLPCCGM1_RS23420 or RLPCCGM1_RS01780 or RLPCCGM1_RS22480 or RLPCCGM1_RS22580 or RLPCCGM1_RS31585 or RLPCCGM1_RS07420 or RLPCCGM1_RS29075 or RLPCCGM1_RS20895 or RLPCCGM1_RS00145 or RLPCCGM1_RS15125 or RLPCCGM1_RS25400 or RLPCCGM1_RS08950 or RLPCCGM1_RS20595 or RLPCCGM1_RS18425 or RLPCCGM1_RS29195 or RLPCCGM1_RS21170 or RLPCCGM1_RS21210 or RLPCCGM1_RS12550 or RLPCCGM1_RS07415 or RLPCCGM1_RS28300 or RLPCCGM1_RS22560 or RLPCCGM1_RS01070 or RLPCCGM1_RS14470 | -
8-methyl-trans-non-2-enoyl-ACPNAD+ oxidoreductase (A-specific) | 8-methyl-trans-non-2-enoyl-ACP + H+ + NADH => 8-methyl-nonanoyl-ACP + NAD+ | cytosol | 1.3.1.9 | RLPCCGM1_RS21310 or RLPCCGM1_RS17310 | -
3-hydroxyacyl-CoA dehydratase (3-hydroxyisobutyryl-CoA) | 2-Methylprop-2-enoyl-CoA + H2O => (S)-3-Hydroxyisobutyryl-CoA | cytosol | 4.2.1.17 | RLPCCGM1_RS32015 or RLPCCGM1_RS21160 or RLPCCGM1_RS02435 | -
3-hydroxyacyl-CoA ((R)-3-hydroxybutanoyl-CoA) | (R)-3-hydroxybutanoyl-CoA(4-) <=> crotonoyl-CoA(4-) + H2O | cytosol | 4.2.1.55 | RLPCCGM1_RS03205 | -
3-hydroxyacyl-CoA dehydratase (3-hydroxybutanoyl-CoA) | (S)-3-hydroxybutanoyl-CoA(4-) <=> crotonoyl-CoA(4-) + H2O | cytosol | 4.2.1.17 | RLPCCGM1_RS32015 or RLPCCGM1_RS21160 or RLPCCGM1_RS02435 | -
2-Methylprop-2-enoyl-CoA (2-Methylbut-2-enoyl-CoA) | 2-methylcrotonoyl-CoA(4-) + H2O <=> (2S,3S)-3-hydroxy-2-methylbutanoyl-CoA(4-) | cytosol | 4.2.1.17 | (RLPCCGM1_RS32015 or RLPCCGM1_RS21160 or RLPCCGM1_RS02435) or RLPCCGM1_RS19485 | -
3-hydroxyacyl-CoA dehydrogenase (2-Methylacetoacetyl-CoA) | (2S,3S)-3-hydroxy-2-methylbutanoyl-CoA(4-) + NAD+ <=> 2-methylacetoacetyl-CoA(4-) + H+ + NADH | cytosol | 1.1.1.35 | RLPCCGM1_RS19485 and (RLPCCGM1_RS29940 or RLPCCGM1_RS19485) | -
Fatty-Acid- Coenzyme A Ligase (Tetradecanoate) | ATP + CoA + tetradecanoate (n-C14:0) => AMP + Diphosphate + Tetradecanoyl-CoA (n-C14:0CoA) | cytosol | 6.2.1.3 | RLPCCGM1_RS22620 or RLPCCGM1_RS21695 or RLPCCGM1_RS21240 or RLPCCGM1_RS19115 or RLPCCGM1_RS32010 or RLPCCGM1_RS31550 or RLPCCGM1_RS24250 | -
C160 Fatty Acid Activation | ATP + CoA + Hexadecanoate (n-C16:0) => AMP + Palmitoyl-CoA (n-C16:0CoA) + Diphosphate | cytosol | 6.2.1.3 | RLPCCGM1_RS21240 or RLPCCGM1_RS21695 or RLPCCGM1_RS22620 or RLPCCGM1_RS24250 or RLPCCGM1_RS31550 or RLPCCGM1_RS32010 or RLPCCGM1_RS19115 | -
Fatty-Acid- Coenzyme A Ligase (Hexadecenoate) | ATP + CoA + Hexadecenoate (n-C16:1) <=> AMP + Hexadecenoyl-CoA (n-C16:1CoA) + Diphosphate | cytosol | - | RLPCCGM1_RS22620 or RLPCCGM1_RS21695 or RLPCCGM1_RS21240 or RLPCCGM1_RS32010 or RLPCCGM1_RS24250 or RLPCCGM1_RS31550 or RLPCCGM1_RS19115 | -
C180 Fatty Acid Activation | ATP + CoA + octadecanoate (n-C18:0) => AMP + Diphosphate + Stearoyl-CoA (n-C18:0CoA) | cytosol | 6.2.1.3 | RLPCCGM1_RS19115 or RLPCCGM1_RS24250 or RLPCCGM1_RS31550 or RLPCCGM1_RS32010 or RLPCCGM1_RS21240 or RLPCCGM1_RS21695 or RLPCCGM1_RS22620 | -
C181 Fatty Acid Activation | ATP + CoA + octadecenoate (n-C18:1) => AMP + Octadecenoyl-CoA (n-C18:1CoA) + Diphosphate | cytosol | 6.2.1.3 | RLPCCGM1_RS21240 or RLPCCGM1_RS22620 or RLPCCGM1_RS21695 or RLPCCGM1_RS31550 or RLPCCGM1_RS24250 or RLPCCGM1_RS32010 or RLPCCGM1_RS19115 | -
fatty-acid--CoA ligase (ANTEISO15) | ATP + CoA + Fatty acid (Anteiso-C15:0) <=> fa4coa,Anteiso-C15:0 CoA Anteisopentadecanoyl-CoA + AMP + Diphosphate | cytosol | 6.2.1.3 | RLPCCGM1_RS32010 or RLPCCGM1_RS24250 or RLPCCGM1_RS31550 or RLPCCGM1_RS19115 or RLPCCGM1_RS21695 or RLPCCGM1_RS22620 or RLPCCGM1_RS21240 | -
fatty-acid--CoA ligase (ANTEISO17) | ATP + CoA + Fatty acid (Anteiso-C17:0) <=> fa12coa,Anteiso-C17:0 CoA Anteisoheptadecanoyl-CoA + AMP + Diphosphate | cytosol | 6.2.1.3 | RLPCCGM1_RS19115 or RLPCCGM1_RS32010 or RLPCCGM1_RS31550 or RLPCCGM1_RS24250 or RLPCCGM1_RS22620 or RLPCCGM1_RS21695 or RLPCCGM1_RS21240 | -
fatty-acid--CoA ligase (ISO14) | ATP + CoA + Fatty acid (Iso-C14:0) <=> AMP + fa1coa,Iso-C14:0 CoA Isotetradecanoyl-CoA + Diphosphate | cytosol | 6.2.1.3 | RLPCCGM1_RS19115 or RLPCCGM1_RS31550 or RLPCCGM1_RS24250 or RLPCCGM1_RS32010 or RLPCCGM1_RS21240 or RLPCCGM1_RS21695 or RLPCCGM1_RS22620 | -
fatty-acid--CoA ligase (ISO15) | ATP + CoA + Fatty acid (Iso-C15:0) <=> AMP + fa3coa,Iso-C15:0 CoA Isopentadecanoyl-CoA + Diphosphate | cytosol | 6.2.1.3 | RLPCCGM1_RS32010 or RLPCCGM1_RS24250 or RLPCCGM1_RS31550 or RLPCCGM1_RS19115 or RLPCCGM1_RS22620 or RLPCCGM1_RS21695 or RLPCCGM1_RS21240 | -
fatty-acid--CoA ligase (ISO16) | ATP + CoA + Fatty acid (iso-C16:0) <=> AMP + fa6coa,Iso-C16:0 CoA Isohexadecanoyl-CoA + Diphosphate | cytosol | 6.2.1.3 | RLPCCGM1_RS19115 or RLPCCGM1_RS32010 or RLPCCGM1_RS24250 or RLPCCGM1_RS31550 or RLPCCGM1_RS21695 or RLPCCGM1_RS22620 or RLPCCGM1_RS21240 | -
fatty-acid--CoA ligase (ISO17) | ATP + CoA + Fatty acid (Iso-C17:0) <=> AMP + fa11coa, Iso-C17:0 CoA Isoheptadecanoyl-CoA + Diphosphate | cytosol | 6.2.1.3 | RLPCCGM1_RS32010 or RLPCCGM1_RS24250 or RLPCCGM1_RS31550 or RLPCCGM1_RS19115 or RLPCCGM1_RS22620 or RLPCCGM1_RS21695 or RLPCCGM1_RS21240 | -
3-hydroxyacyl-CoA dehydrogenase (acetoacetyl-CoA) | Acetoacetyl-CoA + H+ + NADH <=> (S)-3-hydroxybutanoyl-CoA(4-) + NAD+ | cytosol | 1.1.1.35 | RLPCCGM1_RS19485 and (RLPCCGM1_RS19485 or RLPCCGM1_RS29940) | -
3-hydroxyacyl-CoA dehydrogenase (3-oxohexanoyl-CoA) | 3-Oxohexanoyl-CoA + H+ + NADH <=> (S)-3-Hydroxyhexanoyl-CoA + NAD+ | cytosol | 1.1.1.35 | (RLPCCGM1_RS19485 or RLPCCGM1_RS29940) and RLPCCGM1_RS19485 | -
3-hydroxyacyl-CoA dehydrogenase (3-oxooctanoyl-CoA) | 3-Oxooctanoyl-CoA + H+ + NADH <=> (S)-3-Hydroxyoctanoyl-CoA + NAD+ | cytosol | 1.1.1.35 | RLPCCGM1_RS19485 and (RLPCCGM1_RS19485 or RLPCCGM1_RS29940) | -
3-hydroxyacyl-CoA dehydratase (3-hydroxyoctanoyl-CoA) | (S)-3-Hydroxyoctanoyl-CoA <=> H2O + trans-Oct-2-enoyl-CoA | cytosol | 4.2.1.17 | RLPCCGM1_RS02435 or RLPCCGM1_RS32015 or RLPCCGM1_RS21160 | -
3-hydroxyacyl-CoA dehydrogenase (3-oxodecanoyl-CoA) | 3-Oxodecanoyl-CoA + H+ + NADH <=> (S)-3-Hydroxydecanoyl-CoA + NAD+ | cytosol | 1.1.1.35 | (RLPCCGM1_RS19485 or RLPCCGM1_RS29940) and RLPCCGM1_RS19485 | -
3-hydroxyacyl-CoA dehydratase (3-hydroxydecanoyl-CoA) | (S)-3-Hydroxydecanoyl-CoA <=> trans-Dec-2-enoyl-CoA + H2O | cytosol | 4.2.1.17 | RLPCCGM1_RS02435 or RLPCCGM1_RS21160 or RLPCCGM1_RS32015 | -
3-hydroxyacyl-CoA dehydrogenase (3-oxododecanoyl-CoA) | 3-Oxododecanoyl-CoA + H+ + NADH <=> (S)-3-Hydroxydodecanoyl-CoA + NAD+ | cytosol | 1.1.1.35 | (RLPCCGM1_RS19485 or RLPCCGM1_RS29940) and RLPCCGM1_RS19485 | -
3-hydroxyacyl-CoA dehydratase (3-hydroxydodecanoyl-CoA) | (S)-3-Hydroxydodecanoyl-CoA <=> trans-Dodec-2-enoyl-CoA + H2O | cytosol | 4.2.1.17 | RLPCCGM1_RS02435 or RLPCCGM1_RS32015 or RLPCCGM1_RS21160 | -
3-hydroxyacyl-CoA dehydrogenase (3-oxotetradecanoyl-CoA) | 3-Oxotetradecanoyl-CoA + H+ + NADH <=> (S)-3-Hydroxytetradecanoyl-CoA + NAD+ | cytosol | 1.1.1.35 | (RLPCCGM1_RS19485 or RLPCCGM1_RS29940) and RLPCCGM1_RS19485 | -
3-hydroxyacyl-CoA dehydratase (3-hydroxytetradecanoyl-CoA) | (S)-3-Hydroxytetradecanoyl-CoA <=> H2O + trans-Tetradec-2-enoyl-CoA | cytosol | 4.2.1.17 | RLPCCGM1_RS02435 or RLPCCGM1_RS21160 or RLPCCGM1_RS32015 | -
3-hydroxyacyl-CoA dehydrogenase (3-oxohexadecanoyl-CoA) | 3-oxopalmitoyl-CoA(4-) + H+ + NADH <=> (S)-3-Hydroxyhexadecanoyl-CoA + NAD+ | cytosol | 1.1.1.35 | RLPCCGM1_RS19485 and (RLPCCGM1_RS19485 or RLPCCGM1_RS29940) | -
3-hydroxyacyl-CoA dehydratase (3-hydroxyhexadecanoyl-CoA) | (S)-3-Hydroxyhexadecanoyl-CoA <=> H2O + trans-Hexadec-2-enoyl-CoA | cytosol | 4.2.1.17 | RLPCCGM1_RS32015 or RLPCCGM1_RS21160 or RLPCCGM1_RS02435 | -
3-hydroxyadipyl-CoA dehydrogenase (NADH) | (3S)-3-Hydroxyadipyl-CoA + NAD+ => H+ + NADH + 3-Oxoadipyl-CoA | cytosol | 1.1.1.35 | RLPCCGM1_RS19485 and (RLPCCGM1_RS29940 or RLPCCGM1_RS19485) | -
beta-ketoacyl-ACP synthase | Acetyl-ACP + H+ + Malonyl-[acyl-carrier protein] => acyl carrier protein + Acetoacetyl-ACP + CO2 | cytosol | 2.3.1.41 | ((RLPCCGM1_RS07815 or RLPCCGM1_RS05315 or RLPCCGM1_RS01790 or RLPCCGM1_RS07820) and RLPCCGM1_RS02245) or RLPCCGM1_RS17305 | -
3-oxoacyl-[acyl-carrier-protein] reductase (n-C4:0) | Acetoacetyl-ACP + H+ + NADPH <=> (3R)-3-Hydroxyacyl-[acyl-carrier protein] + NADP+ | cytosol | 1.1.1.100 | RLPCCGM1_RS14470 or RLPCCGM1_RS22560 or RLPCCGM1_RS01070 or RLPCCGM1_RS28300 or RLPCCGM1_RS07415 or RLPCCGM1_RS12550 or RLPCCGM1_RS20595 or RLPCCGM1_RS18425 or RLPCCGM1_RS21170 or RLPCCGM1_RS29195 or RLPCCGM1_RS21210 or RLPCCGM1_RS25400 or RLPCCGM1_RS08950 or RLPCCGM1_RS15125 or RLPCCGM1_RS20895 or RLPCCGM1_RS00145 or RLPCCGM1_RS29075 or RLPCCGM1_RS22580 or RLPCCGM1_RS07420 or RLPCCGM1_RS31585 or RLPCCGM1_RS01780 or RLPCCGM1_RS23420 or RLPCCGM1_RS22480 or RLPCCGM1_RS22565 or RLPCCGM1_RS29190 or RLPCCGM1_RS03475 | -
3-hydroxyacyl-[acyl-carrier-protein] dehydratase (n-C4:0) | (3R)-3-Hydroxyacyl-[acyl-carrier protein] => But-2-enoyl-[acyl-carrier protein] + H2O | cytosol | 4.2.1.59 | - | -
enoyl-[acyl-carrier-protein] reductase (NADH) (n-C4:0) | But-2-enoyl-[acyl-carrier protein] + H+ + NADH => Butyryl-ACP (n-C4:0ACP) + NAD+ | cytosol | 1.3.1.9 | RLPCCGM1_RS21310 or RLPCCGM1_RS17310 | -
3-oxoacyl-[acyl-carrier-protein] synthase (n-C6:0) | Butyryl-ACP (n-C4:0ACP) + H+ + Malonyl-[acyl-carrier protein] => 3-Oxohexanoyl-[acyl-carrier protein] + acyl carrier protein + CO2 | cytosol | 2.3.1.41 | ((RLPCCGM1_RS07815 or RLPCCGM1_RS05315 or RLPCCGM1_RS01790 or RLPCCGM1_RS07820) and RLPCCGM1_RS02245) or RLPCCGM1_RS17305 | -
3-oxoacyl-[acyl-carrier-protein] reductase (n-C6:0) | 3-Oxohexanoyl-[acyl-carrier protein] + H+ + NADPH <=> (R)-3-Hydroxyhexanoyl-[acyl-carrier protein] + NADP+ | cytosol | 1.1.1.100 | RLPCCGM1_RS29075 or RLPCCGM1_RS07420 or RLPCCGM1_RS31585 or RLPCCGM1_RS22580 or RLPCCGM1_RS01780 or RLPCCGM1_RS23420 or RLPCCGM1_RS22480 or RLPCCGM1_RS29190 or RLPCCGM1_RS03475 or RLPCCGM1_RS22565 or RLPCCGM1_RS14470 or RLPCCGM1_RS22560 or RLPCCGM1_RS01070 or RLPCCGM1_RS28300 or RLPCCGM1_RS07415 or RLPCCGM1_RS12550 or RLPCCGM1_RS21210 or RLPCCGM1_RS29195 or RLPCCGM1_RS21170 or RLPCCGM1_RS20595 or RLPCCGM1_RS18425 or RLPCCGM1_RS25400 or RLPCCGM1_RS08950 or RLPCCGM1_RS15125 or RLPCCGM1_RS20895 or RLPCCGM1_RS00145 | -
3-hydroxyacyl-[acyl-carrier-protein] dehydratase (n-C6:0) | (R)-3-Hydroxyhexanoyl-[acyl-carrier protein] => H2O + trans-Hex-2-enoyl-[acyl-carrier protein] | cytosol | 4.2.1.59 | - | -
enoyl-[acyl-carrier-protein] reductase (NADH) (n-C6:0) | H+ + NADH + trans-Hex-2-enoyl-[acyl-carrier protein] => Hexanoyl-ACP (n-C6:0ACP) + NAD+ | cytosol | 1.3.1.9 | RLPCCGM1_RS17310 or RLPCCGM1_RS21310 | -
3-oxoacyl-[acyl-carrier-protein] synthase (n-C8:0) | H+ + Hexanoyl-ACP (n-C6:0ACP) + Malonyl-[acyl-carrier protein] => 3-Oxooctanoyl-[acyl-carrier protein] + acyl carrier protein + CO2 | cytosol | 2.3.1.41 | (RLPCCGM1_RS02245 and (RLPCCGM1_RS07820 or RLPCCGM1_RS01790 or RLPCCGM1_RS07815 or RLPCCGM1_RS05315)) or RLPCCGM1_RS17305 | -
3-oxoacyl-[acyl-carrier-protein] reductase (n-C8:0) | 3-Oxooctanoyl-[acyl-carrier protein] + H+ + NADPH <=> (R)-3-Hydroxyoctanoyl-[acyl-carrier protein] + NADP+ | cytosol | 1.1.1.100 | RLPCCGM1_RS20895 or RLPCCGM1_RS00145 or RLPCCGM1_RS15125 or RLPCCGM1_RS08950 or RLPCCGM1_RS25400 or RLPCCGM1_RS20595 or RLPCCGM1_RS18425 or RLPCCGM1_RS29195 or RLPCCGM1_RS21210 or RLPCCGM1_RS21170 or RLPCCGM1_RS12550 or RLPCCGM1_RS28300 or RLPCCGM1_RS07415 or RLPCCGM1_RS22560 or RLPCCGM1_RS14470 or RLPCCGM1_RS01070 or RLPCCGM1_RS22565 or RLPCCGM1_RS03475 or RLPCCGM1_RS29190 or RLPCCGM1_RS23420 or RLPCCGM1_RS01780 or RLPCCGM1_RS22480 or RLPCCGM1_RS22580 or RLPCCGM1_RS31585 or RLPCCGM1_RS07420 or RLPCCGM1_RS29075 | -
3-hydroxyacyl-[acyl-carrier-protein] dehydratase (n-C8:0) | (R)-3-Hydroxyoctanoyl-[acyl-carrier protein] => H2O + trans-Oct-2-enoyl-[acyl-carrier protein] | cytosol | 4.2.1.59 | - | -
enoyl-[acyl-carrier-protein] reductase (NADH) (n-C8:0) | H+ + NADH + trans-Oct-2-enoyl-[acyl-carrier protein] => NAD+ + Octanoyl-ACP (n-C8:0ACP) | cytosol | 1.3.1.9 | RLPCCGM1_RS17310 or RLPCCGM1_RS21310 | -
3-oxoacyl-[acyl-carrier-protein] synthase (n-C10:0) | H+ + Malonyl-[acyl-carrier protein] + Octanoyl-ACP (n-C8:0ACP) => 3-Oxodecanoyl-[acyl-carrier protein] + acyl carrier protein + CO2 | cytosol | 2.3.1.41 | (RLPCCGM1_RS02245 and (RLPCCGM1_RS07815 or RLPCCGM1_RS05315 or RLPCCGM1_RS07820 or RLPCCGM1_RS01790)) or RLPCCGM1_RS17305 | -
3-oxoacyl-[acyl-carrier-protein] reductase (n-C10:0) | 3-Oxodecanoyl-[acyl-carrier protein] + H+ + NADPH <=> (R)-3-Hydroxydecanoyl-[acyl-carrier protein] + NADP+ | cytosol | 1.1.1.100 | RLPCCGM1_RS12550 or RLPCCGM1_RS18425 or RLPCCGM1_RS20595 or RLPCCGM1_RS29195 or RLPCCGM1_RS21210 or RLPCCGM1_RS21170 or RLPCCGM1_RS14470 or RLPCCGM1_RS22560 or RLPCCGM1_RS01070 or RLPCCGM1_RS07415 or RLPCCGM1_RS28300 or RLPCCGM1_RS15125 or RLPCCGM1_RS00145 or RLPCCGM1_RS20895 or RLPCCGM1_RS08950 or RLPCCGM1_RS25400 or RLPCCGM1_RS22580 or RLPCCGM1_RS31585 or RLPCCGM1_RS07420 or RLPCCGM1_RS29075 or RLPCCGM1_RS22565 or RLPCCGM1_RS03475 or RLPCCGM1_RS29190 or RLPCCGM1_RS23420 or RLPCCGM1_RS22480 or RLPCCGM1_RS01780 | -
3-hydroxyacyl-[acyl-carrier-protein] dehydratase (n-C10:0) | (R)-3-Hydroxydecanoyl-[acyl-carrier protein] => H2O + trans-Dec-2-enoyl-[acyl-carrier protein] | cytosol | 4.2.1.59 | - | -
enoyl-[acyl-carrier-protein] reductase (NADH) (n-C10:0) | H+ + NADH + trans-Dec-2-enoyl-[acyl-carrier protein] => Decanoyl-ACP (n-C10:0ACP) + NAD+ | cytosol | 1.3.1.9 | RLPCCGM1_RS21310 or RLPCCGM1_RS17310 | -
3-oxoacyl-[acyl-carrier-protein] synthase (n-C12:0) | Decanoyl-ACP (n-C10:0ACP) + H+ + Malonyl-[acyl-carrier protein] => 3-Oxododecanoyl-[acyl-carrier protein] + acyl carrier protein + CO2 | cytosol | 2.3.1.41 | ((RLPCCGM1_RS05315 or RLPCCGM1_RS07815 or RLPCCGM1_RS07820 or RLPCCGM1_RS01790) and RLPCCGM1_RS02245) or RLPCCGM1_RS17305 | -
3-oxoacyl-[acyl-carrier-protein] reductase (n-C12:0) | 3-Oxododecanoyl-[acyl-carrier protein] + H+ + NADPH <=> (R)-3-Hydroxydodecanoyl-[acyl-carrier protein] + NADP+ | cytosol | 1.1.1.100 | RLPCCGM1_RS03475 or RLPCCGM1_RS29190 or RLPCCGM1_RS22565 or RLPCCGM1_RS23420 or RLPCCGM1_RS01780 or RLPCCGM1_RS22480 or RLPCCGM1_RS07420 or RLPCCGM1_RS31585 or RLPCCGM1_RS22580 or RLPCCGM1_RS29075 or RLPCCGM1_RS20895 or RLPCCGM1_RS00145 or RLPCCGM1_RS15125 or RLPCCGM1_RS08950 or RLPCCGM1_RS25400 or RLPCCGM1_RS29195 or RLPCCGM1_RS21210 or RLPCCGM1_RS21170 or RLPCCGM1_RS18425 or RLPCCGM1_RS20595 or RLPCCGM1_RS12550 or RLPCCGM1_RS07415 or RLPCCGM1_RS28300 or RLPCCGM1_RS22560 or RLPCCGM1_RS01070 or RLPCCGM1_RS14470 | -
3-hydroxyacyl-[acyl-carrier-protein] dehydratase (n-C12:0) | (R)-3-Hydroxydodecanoyl-[acyl-carrier protein] => H2O + trans-Dodec-2-enoyl-[acyl-carrier protein] | cytosol | 4.2.1.59 | - | -
enoyl-[acyl-carrier-protein] reductase (NADH) (n-C12:0) | H+ + NADH + trans-Dodec-2-enoyl-[acyl-carrier protein] => Dodecanoyl-ACP (n-C12:0ACP) + NAD+ | cytosol | 1.3.1.9 | RLPCCGM1_RS17310 or RLPCCGM1_RS21310 | -
3-oxoacyl-[acyl-carrier-protein] synthase (n-C14:0) | Dodecanoyl-ACP (n-C12:0ACP) + H+ + Malonyl-[acyl-carrier protein] => 3-Oxotetradecanoyl-[acyl-carrier protein] + acyl carrier protein + CO2 | cytosol | 2.3.1.41 | (RLPCCGM1_RS02245 and (RLPCCGM1_RS07815 or RLPCCGM1_RS05315 or RLPCCGM1_RS07820 or RLPCCGM1_RS01790)) or RLPCCGM1_RS17305 | -
3-oxoacyl-[acyl-carrier-protein] reductase (n-C14:0) | 3-Oxotetradecanoyl-[acyl-carrier protein] + H+ + NADPH <=> (R)-3-Hydroxytetradecanoyl-[acyl-carrier protein] + NADP+ | cytosol | 1.1.1.100 | RLPCCGM1_RS08950 or RLPCCGM1_RS25400 or RLPCCGM1_RS00145 or RLPCCGM1_RS20895 or RLPCCGM1_RS15125 or RLPCCGM1_RS07415 or RLPCCGM1_RS28300 or RLPCCGM1_RS01070 or RLPCCGM1_RS22560 or RLPCCGM1_RS14470 or RLPCCGM1_RS18425 or RLPCCGM1_RS20595 or RLPCCGM1_RS21210 or RLPCCGM1_RS29195 or RLPCCGM1_RS21170 or RLPCCGM1_RS12550 or RLPCCGM1_RS01780 or RLPCCGM1_RS23420 or RLPCCGM1_RS22480 or RLPCCGM1_RS22565 or RLPCCGM1_RS29190 or RLPCCGM1_RS03475 or RLPCCGM1_RS29075 or RLPCCGM1_RS22580 or RLPCCGM1_RS31585 or RLPCCGM1_RS07420 | -
3-hydroxyacyl-[acyl-carrier-protein] dehydratase (n-C14:0) | (R)-3-Hydroxytetradecanoyl-[acyl-carrier protein] => H2O + trans-Tetradec-2-enoyl-[acyl-carrier protein] | cytosol | 4.2.1.59 | - | -
enoyl-[acyl-carrier-protein] reductase (NADH) (n-C14:0) | H+ + NADH + trans-Tetradec-2-enoyl-[acyl-carrier protein] => Myristoyl-ACP (n-C14:0ACP) + NAD+ | cytosol | 1.3.1.9 | RLPCCGM1_RS17310 or RLPCCGM1_RS21310 | -
3-oxoacyl-[acyl-carrier-protein] synthase (n-C16:0) | H+ + Malonyl-[acyl-carrier protein] + Myristoyl-ACP (n-C14:0ACP) => 3-Oxohexadecanoyl-[acyl-carrier protein] + acyl carrier protein + CO2 | cytosol | 2.3.1.41 | ((RLPCCGM1_RS01790 or RLPCCGM1_RS07820 or RLPCCGM1_RS07815 or RLPCCGM1_RS05315) and RLPCCGM1_RS02245) or RLPCCGM1_RS17305 | -
3-oxoacyl-[acyl-carrier-protein] reductase (n-C16:0) | 3-Oxohexadecanoyl-[acyl-carrier protein] + H+ + NADPH <=> R-3-hydroxypalmitoyl-[acyl-carrier protein] + NADP+ | cytosol | 1.1.1.100 | RLPCCGM1_RS22565 or RLPCCGM1_RS03475 or RLPCCGM1_RS29190 or RLPCCGM1_RS23420 or RLPCCGM1_RS22480 or RLPCCGM1_RS01780 or RLPCCGM1_RS22580 or RLPCCGM1_RS31585 or RLPCCGM1_RS07420 or RLPCCGM1_RS29075 or RLPCCGM1_RS20895 or RLPCCGM1_RS00145 or RLPCCGM1_RS15125 or RLPCCGM1_RS25400 or RLPCCGM1_RS08950 or RLPCCGM1_RS20595 or RLPCCGM1_RS18425 or RLPCCGM1_RS29195 or RLPCCGM1_RS21170 or RLPCCGM1_RS21210 or RLPCCGM1_RS12550 or RLPCCGM1_RS07415 or RLPCCGM1_RS28300 or RLPCCGM1_RS14470 or RLPCCGM1_RS22560 or RLPCCGM1_RS01070 | -
3-hydroxyacyl-[acyl-carrier-protein] dehydratase (n-C16:0) | R-3-hydroxypalmitoyl-[acyl-carrier protein] => H2O + trans-Hexadec-2-enoyl-[acyl-carrier protein] | cytosol | 4.2.1.59 | - | -
enoyl-[acyl-carrier-protein] reductase (NADH) (n-C16:0) | H+ + NADH + trans-Hexadec-2-enoyl-[acyl-carrier protein] => NAD+ + Palmitoyl-ACP (n-C16:0ACP) | cytosol | 1.3.1.9 | RLPCCGM1_RS21310 or RLPCCGM1_RS17310 | -
3-oxoacyl-[acyl-carrier-protein] synthase (n-C18:0) | H+ + Malonyl-[acyl-carrier protein] + Palmitoyl-ACP (n-C16:0ACP) => 3-Oxooctadecanoyl-[acyl-carrier protein] + acyl carrier protein + CO2 | cytosol | 2.3.1.41 | (RLPCCGM1_RS05315 or RLPCCGM1_RS07815 or RLPCCGM1_RS01790 or RLPCCGM1_RS07820) and RLPCCGM1_RS02245 | -
3-oxoacyl-[acyl-carrier-protein] reductase (n-C18:0) | 3-Oxooctadecanoyl-[acyl-carrier protein] + H+ + NADPH <=> (R)-3-Hydroxyoctadecanoyl-[acyl-carrier protein] + NADP+ | cytosol | 1.1.1.100 | RLPCCGM1_RS28300 or RLPCCGM1_RS07415 or RLPCCGM1_RS22560 or RLPCCGM1_RS01070 or RLPCCGM1_RS14470 or RLPCCGM1_RS21170 or RLPCCGM1_RS29195 or RLPCCGM1_RS21210 or RLPCCGM1_RS18425 or RLPCCGM1_RS20595 or RLPCCGM1_RS12550 or RLPCCGM1_RS25400 or RLPCCGM1_RS08950 or RLPCCGM1_RS20895 or RLPCCGM1_RS00145 or RLPCCGM1_RS15125 or RLPCCGM1_RS29075 or RLPCCGM1_RS07420 or RLPCCGM1_RS31585 or RLPCCGM1_RS22580 or RLPCCGM1_RS22480 or RLPCCGM1_RS23420 or RLPCCGM1_RS01780 or RLPCCGM1_RS29190 or RLPCCGM1_RS03475 or RLPCCGM1_RS22565 | -
3-hydroxyacyl-[acyl-carrier-protein] dehydratase (n-C18:0) | (R)-3-Hydroxyoctadecanoyl-[acyl-carrier protein] => H2O + trans-octadec-2-enoyl-[acyl-carrier protein] | cytosol | 4.2.1.59 | - | -
enoyl-[acyl-carrier-protein] reductase (NADH) (n-C18:0) | H+ + NADH + trans-octadec-2-enoyl-[acyl-carrier protein] => NAD+ + Octadecanoyl-ACP (n-C18:0ACP) | cytosol | 1.3.1.9 | RLPCCGM1_RS17310 or RLPCCGM1_RS21310 | -
enoyl-[acyl-carrier-protein] reductase (NADPH) (n-C18:0) | H+ + NADPH + trans-octadec-2-enoyl-[acyl-carrier protein] => NADP+ + Octadecanoyl-ACP (n-C18:0ACP) | cytosol | 1.3.1.10 | RLPCCGM1_RS22125 or RLPCCGM1_RS12485 | -
enoyl-[acyl-carrier-protein] reductase (NADPH) (n-C16:0) | H+ + NADPH + trans-Hexadec-2-enoyl-[acyl-carrier protein] => NADP+ + Palmitoyl-ACP (n-C16:0ACP) | cytosol | 1.3.1.10 | RLPCCGM1_RS12485 or RLPCCGM1_RS22125 | -
enoyl-[acyl-carrier-protein] reductase (NADPH) (n-C14:0) | H+ + NADPH + trans-Tetradec-2-enoyl-[acyl-carrier protein] => Myristoyl-ACP (n-C14:0ACP) + NADP+ | cytosol | 1.3.1.10 | RLPCCGM1_RS12485 or RLPCCGM1_RS22125 | -
enoyl-[acyl-carrier-protein] reductase (NADPH) (n-C12:0) | H+ + NADPH + trans-Dodec-2-enoyl-[acyl-carrier protein] => Dodecanoyl-ACP (n-C12:0ACP) + NADP+ | cytosol | 1.3.1.10 | RLPCCGM1_RS22125 or RLPCCGM1_RS12485 | -
enoyl-[acyl-carrier-protein] reductase (NADPH) (n-C10:0) | H+ + NADPH + trans-Dec-2-enoyl-[acyl-carrier protein] => Decanoyl-ACP (n-C10:0ACP) + NADP+ | cytosol | 1.3.1.10 | RLPCCGM1_RS12485 or RLPCCGM1_RS22125 | -
enoyl-[acyl-carrier-protein] reductase (NADPH) (n-C8:0) | H+ + NADPH + trans-Oct-2-enoyl-[acyl-carrier protein] => NADP+ + Octanoyl-ACP (n-C8:0ACP) | cytosol | 1.3.1.10 | RLPCCGM1_RS22125 or RLPCCGM1_RS12485 | -
enoyl-[acyl-carrier-protein] reductase (NADPH) (n-C6:0) | H+ + NADPH + trans-Hex-2-enoyl-[acyl-carrier protein] => Hexanoyl-ACP (n-C6:0ACP) + NADP+ | cytosol | 1.3.1.10 | RLPCCGM1_RS12485 or RLPCCGM1_RS22125 | -
enoyl-[acyl-carrier-protein] reductase (NADPH) (n-C4:0) | But-2-enoyl-[acyl-carrier protein] + H+ + NADPH => Butyryl-ACP (n-C4:0ACP) + NADP+ | cytosol | 1.3.1.10 | RLPCCGM1_RS22125 or RLPCCGM1_RS12485 | -